# Linoleic acid metabolism - Spodoptera litura (tobacco cutworm)
KEGG pathway sliu00591
Organism: Spodoptera litura (tobacco cutworm) (Eukaryotes > Animals > Insects > Lepidoptera)
Derived from the reference map by orthology, which does not show that the pathway is active here.
Class: Metabolism > Lipid metabolism

Reactions
  Phosphatidylcholine => Linoleate. Phosphatidylcholine + H2O <=> 1-Acyl-sn-glycero-3-phosphocholine + Linoleate (R07064, EC 3.1.1.4). Catalysed by secretory phospholipase A2: LOC111351175 (111351175), LOC111351264 (111351264), GXIVsPLA2 (111353736), LOC111356099 (111356099); phospholipase B1, membrane-associated: LOC111355754 (111355754); calcium-independent phospholipase A2: iPLA2-VIA (111358844).
  Linoleate => 9(10)-EpOME. Linoleate + Oxygen + NADPH + H+ <=> 9(10)-EpOME + NADP+ + H2O (R07055, EC 1.14.14.1). Catalysed by cytochrome P450 family 3 subfamily A: CYP338A1 (111348641).
  Linoleate => 12(13)-EpOME. Linoleate + Oxygen + NADPH + H+ <=> 12(13)-EpOME + NADP+ + H2O (R07056, EC 1.14.14.1). Catalysed by cytochrome P450 family 3 subfamily A: CYP338A1.
